Organism: Homo sapiens

Components:
SMTNL2 (Smoothelin-like protein 2, UniProt Q2TAL5)
DRC5 (Dynein regulatory complex subunit 5, UniProt Q5JU00)

hu.MAP: huMAP3_02971.1
Evidence: machine learning method evidence used in automatic assertion (ECO:0008004)

Complex: Predicted complex DRC5-SMTNL2
Complex Portal accession: CPX-25389